MapMan bin: Cellular respiration > oxidative phosphorylation > ATP synthase complex > membrane MF0 subcomplex > subunit f
Species: Manihot esculenta
Database: MapMan bin assignment (MapMan store resource 540)
Identifier: 2.4.6.1.6
Parent bin: Cellular respiration > oxidative phosphorylation > ATP synthase complex > membrane MF0 subcomplex

Genes assigned to this bin (1):
- LOC110618316 (uncharacterized LOC110618316)
